lactate biosynthesis (archaea) in Minicystis rosea
Subsystem of Minicystis-rosea (paromita98/RECONSTRUCTION-OF-GENOME-SCALE-METABOLIC-MODEL), a genome-scale metabolic model of Minicystis rosea. It holds 3 reactions and 7 genes.

1. Pyruvaldehyde:NAD+ oxidoreductase (rxn00149_c0), EC 1.2.1.22
   H2O + NAD + 2-Oxopropanal → Pyruvate + 2 H+ + NADH  (cytosol)
   Genes: NZ_CP016211_1_13020387_13018873 or NZ_CP016211_1_14442815_14441388 or NZ_CP016211_1_15517313_15515907 or NZ_CP016211_1_2927564_2926212 or NZ_CP016211_1_3995247_3993802 or NZ_CP016211_1_6728941_6727532

2. L-Fuculose-1-phosphate lactaldehyde-lyase (rxn01620_c0), EC 4.1.2.17
   L-Fuculose1-phosphate ⇌ Glycerone-phosphate + L-Lactaldehyde  (cytosol)
   Genes: NZ_CP016211_1_1801476_1802174

3. (S)-lactaldehyde:NAD+ oxidoreductase (rxn01053_c0), EC 1.2.1.21
   H2O + NAD + L-Lactaldehyde → 2 H+ + NADH + L-Lactate  (cytosol)
   Genes: NZ_CP016211_1_13020387_13018873 or NZ_CP016211_1_14442815_14441388 or NZ_CP016211_1_15517313_15515907 or NZ_CP016211_1_2927564_2926212 or NZ_CP016211_1_3995247_3993802 or NZ_CP016211_1_6728941_6727532